Pathway: ErbB signaling pathway - Puntigrus tetrazona (Sumatra barb)
KEGG pathway ptet04012
Organism: Puntigrus tetrazona (Sumatra barb) (Eukaryotes > Animals > Fishes > Cypriniformes)
Derived from the reference map by orthology, which does not show that the pathway is active here.
Class: Environmental Information Processing > Signal transduction

Interactions and regulation (reference wiring, genes placed by orthology):
Key: -> activation, -| inhibition, => induced expression, =| repressed expression, --- binding, -+- dissociation, ..> indirect effect, -/- lost interaction, ... state change.
egf -> egfra/122325042 [EGFR]/122329898 [EGFR]
egfra/122325042 [EGFR]/122329898 [EGFR] -> plcg1/plcg2; stat5a/stat5b; crkl/crk; shc1/shc2/shc3 (phosphorylation)
egfra/122325042 [EGFR]/122329898 [EGFR] -> src; grb2b/grb2a
plcg1/plcg2 is linked to camk2a group (camk2a, camk2b2, camk2b1, camk2d1, camk2d2, camk2g1, camk2g2) via D-myo-Inositol 1,4,5-trisphosphate
plcg1/plcg2 is linked to prkcaa group (prkcaa, prkcbb, prkcba, 122334878 [PRKCA]) via Diacylglycerol
src -> ptk2aa/ptk2ab (phosphorylation)
crkl/crk -> abl1/abl2
shc1/shc2/shc3 -> grb2b/grb2a
grb2b/grb2a -> sos1/sos2/122354393 [SOS]
sos1/sos2/122354393 [SOS] -> hrasa group (hrasa, hrasb, kras, nras, 122330765 [KRAS], zgc:55558)
hrasa group -> braf group (braf, raf1a, raf1b, araf)
braf group -> map2k1/map2k2b/map2k2a (phosphorylation)
map2k1/map2k2b/map2k2a -> mapk3/mapk1 (phosphorylation)
mapk3/mapk1 -> mycb/myca; elk1 (phosphorylation)
grb2b/grb2a -> gab1
gab1 -> pik3cd group (pik3cd, pik3ca, pik3cb, pik3r1, pik3r3b, pik3r2, zgc:158659, 122347155 [PIK3R1_2_3])
pik3cd group is linked to akt1 group (akt1, akt3b, akt3a, akt2, 122325188 [AKT], 122355848 [AKT]) via Phosphatidylinositol-3,4,5-trisphosphate
akt1 group -> mtor (phosphorylation)
akt1 group -| bada/badb/122326478 [BAD]; gsk3ba/gsk3bb; cdkn1bb/cdkn1ba; cdkn1a/cdkn1d (phosphorylation)
mtor -> rps6kb1a/rps6kb1b (phosphorylation)
mtor -| eif4ebp1 (phosphorylation)
egfra/122325042 [EGFR]/122329898 [EGFR] -> plcg1/plcg2; cbl/cblb; stat5a/stat5b; crkl/crk (phosphorylation)
egfra/122325042 [EGFR]/122329898 [EGFR] -> src; grb2b/grb2a
egfra/122325042 [EGFR]/122329898 [EGFR] ..> nck1a/nck1b
nck1a/nck1b -> pak1 group (pak1, pak2a, pak2b, pak4, pak5, pak6b, 122345796 [PAK3], 122334439 [PAK6])
pak1 group ..> map2k4b/map2k4a/map2k7
map2k4b/map2k4a/map2k7 -> mapk9 group (mapk9, mapk10, mapk8b, mapk8a) (phosphorylation)
mapk9 group -> jun/june; elk1 (phosphorylation)
tgfa -> egfra/122325042 [EGFR]/122329898 [EGFR]
btc -> egfra/122325042 [EGFR]/122329898 [EGFR]; erbb4a/si:ch73-383l1.1/122351886 [ERBB4]
erbb4a/si:ch73-383l1.1/122351886 [ERBB4] -> shc1/shc2/shc3 (phosphorylation)
erbb4a/si:ch73-383l1.1/122351886 [ERBB4] -> grb2b/grb2a; pik3cd group
erbb4a/si:ch73-383l1.1/122351886 [ERBB4] -> stat5a/stat5b (phosphorylation)
hbegfb/hbegfa -> egfra/122325042 [EGFR]/122329898 [EGFR]; erbb4a/si:ch73-383l1.1/122351886 [ERBB4]
erbb2 -> shc1/shc2/shc3 (phosphorylation)
erbb2 -> grb2b/grb2a
nrg1 -> erbb3b/erbb3a; erbb4a/si:ch73-383l1.1/122351886 [ERBB4]
erbb3b/erbb3a -> pik3cd group
nrg2a/nrg2b -> erbb3b/erbb3a; erbb4a/si:ch73-383l1.1/122351886 [ERBB4]
the complex of erbb3b/erbb3a + erbb2 -> shc1/shc2/shc3 (phosphorylation)
the complex of erbb3b/erbb3a + erbb2 -> grb2b/grb2a
122331226 [NRG4] -> erbb4a/si:ch73-383l1.1/122351886 [ERBB4]
the complex of erbb4a/si:ch73-383l1.1/122351886 [ERBB4] + erbb2 -> shc1/shc2/shc3 (phosphorylation)
the complex of erbb4a/si:ch73-383l1.1/122351886 [ERBB4] + erbb2 -> grb2b/grb2a; pik3cd group

Genes:
pik3cd (122328821): phosphatidylinositol 4,5-bisphosphate 3-kinase catalytic subunit delta isoform isoform X1 [K00922; EC 2.7.1.153]
zgc:158659 (122334627): phosphatidylinositol 4,5-bisphosphate 3-kinase catalytic subunit alpha isoform [K00922; EC 2.7.1.153]
pik3ca (122353565): phosphatidylinositol 4,5-bisphosphate 3-kinase catalytic subunit alpha isoform [K00922; EC 2.7.1.153]
pik3cb (122359036): phosphatidylinositol 4,5-bisphosphate 3-kinase catalytic subunit beta isoform [K00922; EC 2.7.1.153]
plcg1 (122328825): phosphatidylinositol phospholipase C, gamma-1 [K01116; EC 3.1.4.11]
bada (122326411): bcl2-associated agonist of cell death isoform X1 [K02158]
122326478: bcl2-associated agonist of cell death-like isoform X1 [K02158]
badb (122348429): BCL2 associated agonist of cell death b [K02158]
pik3r1 (122344708): phosphatidylinositol 3-kinase regulatory subunit alpha isoform X1 [K02649]
pik3r3b (122346452): LOW QUALITY PROTEIN: phosphoinositide-3-kinase, regulatory subunit 3b (gamma) [K02649]
122347155: LOW QUALITY PROTEIN: phosphatidylinositol 3-kinase regulatory subunit gamma-like [K02649]
pik3r2 (122362518): phosphatidylinositol 3-kinase regulatory subunit beta [K02649]
122334878: protein kinase C alpha type-like isoform X1 [K02677; EC 2.7.11.13]
prkcaa (122346932): protein kinase C, alpha, a isoform X1 [K02677; EC 2.7.11.13]
hrasa (122331115): HRas proto-oncogene, GTPase a [K02833]
hrasb (122349499): HRas proto-oncogene, GTPase b [K02833]
gsk3ba (122332296): glycogen synthase kinase-3 beta isoform X1 [K03083; EC 2.7.11.26]
gsk3bb (122345555): glycogen synthase kinase 3 beta, genome duplicate b [K03083; EC 2.7.11.26]
122354393: son of sevenless homolog 2-like [K03099]
sos1 (122354677): son of sevenless homolog 1 isoform X1 [K03099]
sos2 (122356517): son of sevenless homolog 2 [K03099]
egf (122357370): pro-epidermal growth factor [K04357]
122325042: LOW QUALITY PROTEIN: epidermal growth factor receptor-like [K04361; EC 2.7.10.1]
122329898: epidermal growth factor receptor [K04361; EC 2.7.10.1]
egfra (122360456): LOW QUALITY PROTEIN: epidermal growth factor receptor [K04361; EC 2.7.10.1]
grb2b (122341812): growth factor receptor-bound protein 2b [K04364]
grb2a (122347088): growth factor receptor-bound protein 2a isoform X1 [K04364]
braf (122342715): serine/threonine-protein kinase B-raf isoform X1 [K04365; EC 2.7.11.1]
raf1a (122328991): raf-1 proto-oncogene, serine/threonine kinase a isoform X1 [K04366; EC 2.7.11.1]
raf1b (122354079): RAF proto-oncogene serine/threonine-protein kinase [K04366; EC 2.7.11.1]
map2k1 (122323040): dual specificity mitogen-activated protein kinase kinase 1 [K04368; EC 2.7.12.2]
map2k2b (122324621): dual specificity mitogen-activated protein kinase kinase 2b [K04369; EC 2.7.12.2]
map2k2a (122327733): dual specificity mitogen-activated protein kinase kinase 2a [K04369; EC 2.7.12.2]
mapk3 (122338606): mitogen-activated protein kinase 3 [K04371; EC 2.7.11.24]
mapk1 (122345817): mitogen-activated protein kinase 1 [K04371; EC 2.7.11.24]
elk1 (122350582): ETS domain-containing protein Elk-1 [K04375]
mycb (122325413): transcriptional regulator Myc-B [K04377]
myca (122329955): transcriptional regulator Myc-A [K04377]
pak1 (122323179): serine/threonine-protein kinase PAK 1 [K04409; EC 2.7.11.1]
pak2a (122326007): serine/threonine-protein kinase PAK 2a [K04410; EC 2.7.11.1]
pak2b (122327784): serine/threonine-protein kinase PAK 2b isoform X1 [K04410; EC 2.7.11.1]
map2k4b (122332668): dual specificity mitogen-activated protein kinase kinase 4b isoform X1 [K04430; EC 2.7.12.2]
map2k4a (122341614): dual specificity mitogen-activated protein kinase kinase 4a isoform X1 [K04430; EC 2.7.12.2]
map2k7 (122345306): dual specificity mitogen-activated protein kinase kinase 7 isoform X1 [K04431; EC 2.7.12.2]
crkl (122326476): crk-like protein [K04438]
crk (122326541): adapter molecule crk [K04438]
mapk9 (122326296): mitogen-activated protein kinase 9 isoform X1 [K04440; EC 2.7.11.24]
mapk10 (122326583): mitogen-activated protein kinase 10 isoform X1 [K04440; EC 2.7.11.24]
mapk8b (122333386): mitogen-activated protein kinase 8 isoform X1 [K04440; EC 2.7.11.24]
mapk8a (122356615): mitogen-activated protein kinase 8 isoform X1 [K04440; EC 2.7.11.24]
jun (122324581): transcription factor AP-1 [K04448]
june (122344965): junE proto-oncogene, AP-1 transcription factor subunit [K04448]
122325188: LOW QUALITY PROTEIN: RAC-alpha serine/threonine-protein kinase-like [K04456; EC 2.7.11.1]
akt1 (122334475): RAC-alpha serine/threonine-protein kinase isoform X1 [K04456; EC 2.7.11.1]
akt3b (122342821): RAC-gamma serine/threonine-protein kinase [K04456; EC 2.7.11.1]
122355848: RAC-beta serine/threonine-protein kinase-like isoform X1 [K04456; EC 2.7.11.1]
akt3a (122356955): RAC-gamma serine/threonine-protein kinase [K04456; EC 2.7.11.1]
akt2 (122362868): RAC-beta serine/threonine-protein kinase [K04456; EC 2.7.11.1]
camk2a (122326612): calcium/calmodulin-dependent protein kinase (CaM kinase) II [K04515; EC 2.7.11.17]
camk2b2 (122333736): calcium/calmodulin-dependent protein kinase (CaM kinase) II [K04515; EC 2.7.11.17]
camk2b1 (122345663): calcium/calmodulin-dependent protein kinase (CaM kinase) II [K04515; EC 2.7.11.17]
camk2d1 (122348306): calcium/calmodulin-dependent protein kinase (CaM kinase) II [K04515; EC 2.7.11.17]
camk2d2 (122352564): calcium/calmodulin-dependent protein kinase (CaM kinase) II [K04515; EC 2.7.11.17]
camk2g1 (122355075): calcium/calmodulin-dependent protein kinase (CaM kinase) II [K04515; EC 2.7.11.17]
camk2g2 (122357117): calcium/calmodulin-dependent protein kinase (CaM kinase) II [K04515; EC 2.7.11.17]
rps6kb1a (122352511): ribosomal protein S6 kinase beta-1 isoform X1 [K04688; EC 2.7.11.1]
rps6kb1b (122359346): ribosomal protein S6 kinase beta-1 [K04688; EC 2.7.11.1]
cbl (122359556): E3 ubiquitin-protein ligase CBL isoform X1 [K04707; EC 2.3.2.27]
erbb2 (122355427): receptor tyrosine-protein kinase erbB-2 [K05083; EC 2.7.10.1]
erbb3b (122328325): receptor tyrosine-protein kinase erbB-3b isoform X1 [K05084; EC 2.7.10.1]
erbb3a (122346970): receptor tyrosine-protein kinase erbB-3a isoform X1 [K05084; EC 2.7.10.1]
erbb4a (122345904): receptor tyrosine-protein kinase erbB-4 [K05085; EC 2.7.10.1]
si:ch73-383l1.1 (122350890): receptor tyrosine-protein kinase erbB-4 [K05085; EC 2.7.10.1]
122351886: receptor tyrosine-protein kinase erbB-4-like isoform X1 [K05085; EC 2.7.10.1]
nrg1 (122352770): neuregulin 1 [K05455]
nrg2a (122326061): neuregulin 2 [K05456]
nrg2b (122357893): neuregulin 2 [K05456]
122331226: neuregulin 4 [K05458]
src (122332794): proto-oncogene tyrosine-protein kinase Src isoform X1 [K05704; EC 2.7.10.2]
ptk2aa (122335189): focal adhesion kinase 1 [K05725; EC 2.7.10.2]
ptk2ab (122360284): focal adhesion kinase 1 [K05725; EC 2.7.10.2]
122345796: p21-activated kinase 3 [K05733; EC 2.7.11.1]
pak4 (122359070): p21-activated kinase 4 [K05734; EC 2.7.11.1]
pak6b (122325302): p21-activated kinase 6 [K05735; EC 2.7.11.1]
122334439: p21-activated kinase 6 [K05735; EC 2.7.11.1]
pak5 (122324324): p21-activated kinase 5 [K05736; EC 2.7.11.1]
plcg2 (122362774): LOW QUALITY PROTEIN: 1-phosphatidylinositol 4,5-bisphosphate phosphodiesterase gamma-2 [K05859; EC 3.1.4.11]
shc1 (122361104): SHC-transforming protein 1 isoform X1 [K06279]
abl1 (122342963): abelson tyrosine-protein kinase 1 [K06619; EC 2.7.10.2]
cdkn1bb (122330755): cyclin-dependent kinase inhibitor 1B [K06624]
cdkn1ba (122342688): cyclin-dependent kinase inhibitor 1B [K06624]
cdkn1a (122328011): cyclin-dependent kinase inhibitor 1A [K06625]
cdkn1d (122342555): cyclin-dependent kinase inhibitor 1A [K06625]
mtor (122350309): serine/threonine-protein kinase mTOR [K07203; EC 2.7.11.1]
eif4ebp1 (122326256): eukaryotic translation initiation factor 4E-binding protein 1 isoform X1 [K07205]
nck1a (122328929): NCK adaptor protein 1 [K07365]
nck1b (122329887): NCK adaptor protein 1 [K07365]
kras (122330578): GTPase KRas isoform X1 [K07827]
122330765: GTPase KRas-like [K07827]
zgc:55558 (122341555): zgc:55558 [K07827]
nras (122350810): GTPase NRas [K07828]
hbegfb (122326609): heparin-binding EGF-like growth factor [K08523]
hbegfa (122357796): heparin-binding EGF-like growth factor [K08523]
tgfa (122347565): protransforming growth factor alpha isoform X1 [K08774]
araf (122345507): serine/threonine-protein kinase A-Raf isoform X1 [K08845; EC 2.7.11.1]
abl2 (122350864): abelson tyrosine-protein kinase 2 [K08887; EC 2.7.10.2]
gab1 (122352030): GRB2-associated-binding protein 1 [K09593]
btc (122326509): betacellulin [K09783]
stat5a (122341745): signal transducer and activator of transcription 5A isoform X1 [K11224]
stat5b (122355458): signal transducer and activator of transcription 5B isoform X1 [K11224]
shc2 (122327715): SHC-transforming protein 2 isoform X1 [K17447]
shc3 (122332578): SHC-transforming protein 3 [K17448]
prkcbb (122337000): protein kinase C beta type isoform X1 [K19662; EC 2.7.11.13]
prkcba (122346931): protein kinase C, beta a isoform X1 [K19662; EC 2.7.11.13]
cblb (122353180): LOW QUALITY PROTEIN: E3 ubiquitin-protein ligase CBL-B [K22517; EC 2.3.2.27]
